A KEGG organism pathway
Organism: Alteromonas mediterranea U8 (Prokaryotes > Bacteria > other Gammaproteobacteria > Alteromonas)
Projected from a reference pathway through KEGG orthologs, so not all of it need apply to this organism.

[Reactions]
  Long-chain acyl-CoA + Primary alcohol => Wax ester. Long-chain acyl-CoA + Long-chain alcohol <=> CoA + Wax ester (R13459, EC 2.3.1.75). Catalysed by wax synthase / diacylglycerol O-acyltransferase: I634_12355.
  Long-chain acyl-CoA => Long-chain alcohol. Long-chain acyl-CoA + 2 NADPH + 2 H+ <=> Long-chain alcohol + 2 NADP+ + CoA (R10104, EC 1.2.1.84). Catalysed by alcohol-forming fatty acyl-CoA reductase: I634_04025, I634_17350.

The pathway described above: Cutin, suberine and wax biosynthesis - Alteromonas mediterranea U8
KEGG pathway amao00073
Class: Metabolism > Lipid metabolism
